GDP-L-fucose biosynthesis via de novo pathway in Aureimonas pseudogalii

Class: Nucleotide-sugar biosynthesis. Proteins placed by automatic annotation (unreviewed entries).

Sub-pathway: GDP-L-fucose from GDP-alpha-D-mannose
Step 2 of 2: GDP-L-fucose synthase (EC 1.1.1.271). Genes: fcl (GGR04_002352, A0A7W6EBW8)
  GDP-beta-L-fucose + NADP(+) = GDP-4-dehydro-alpha-D-rhamnose + NADPH + H(+) [RHEA:18885]
